A KEGG organism pathway
Organism: Aurantimonas sp. HBX-1 (Prokaryotes > Bacteria > Alphaproteobacteria > Aurantimonas)
The steps and any description are KEGG's general ones. This genome's genes are matched to them by orthology.
Only part of this genome's gene assignments is listed here.

[Reactions]
- myo-Inositol <=> 2,4,6/3,5-Pentahydroxycyclohexanone. myo-Inositol + NAD+ <=> 2,4,6/3,5-Pentahydroxycyclohexanone + NADH + H+ (R01183, EC 1.1.1.18). Catalysed by myo-inositol 2-dehydrogenase / D-chiro-inositol 1-dehydrogenase: iolG (LXB15_02450).
- 2,4,6/3,5-Pentahydroxycyclohexanone <=> 3D-3,5/4-Trihydroxycyclohexane-1,2-dione. 2,4,6/3,5-Pentahydroxycyclohexanone <=> 3D-3,5/4-Trihydroxycyclohexane-1,2-dione + H2O (R02782, EC 4.2.1.44). Catalysed by inosose dehydratase: iolE (LXB15_02405).
- 3D-3,5/4-Trihydroxycyclohexane-1,2-dione => 5-Deoxy-D-glucuronate. 3D-3,5/4-Trihydroxycyclohexane-1,2-dione + H2O <=> 5-Deoxy-D-glucuronate (R08603, EC 3.7.1.22). Catalysed by 3D-(3,5/4)-trihydroxycyclohexane-1,2-dione acylhydrolase (decyclizing): iolD (LXB15_02410).
- 2-Deoxy-5-keto-D-gluconic acid => 2-Deoxy-5-keto-D-gluconic acid 6-phosphate. 2-Deoxy-5-keto-D-gluconic acid + ATP <=> 2-Deoxy-5-keto-D-gluconic acid 6-phosphate + ADP (R05661, EC 2.7.1.92). Catalysed by 5-dehydro-2-deoxygluconokinase: iolC (LXB15_02415).
- 3-Oxopropanoate => Acetyl-CoA. 3-Oxopropanoate + CoA + NAD+ <=> Acetyl-CoA + CO2 + NADH + H+ (R00705, EC 1.2.1.18, 1.2.1.27). Catalysed by malonate-semialdehyde dehydrogenase (acetylating) / methylmalonate-semialdehyde dehydrogenase: LXB15_17545.
- 3-Oxopropanoate => Acetyl-CoA. 3-Oxopropanoate + CoA + NADP+ <=> Acetyl-CoA + CO2 + NADPH + H+ (R00706, EC 1.2.1.18). Catalysed by malonate-semialdehyde dehydrogenase (acetylating) / methylmalonate-semialdehyde dehydrogenase: LXB15_17545.
- Glycerone phosphate => D-Glyceraldehyde 3-phosphate. D-Glyceraldehyde 3-phosphate <=> Glycerone phosphate (R01015, EC 5.3.1.1). Catalysed by triosephosphate isomerase (TIM): tpiA (LXB15_09080).
- 1D-chiro-Inositol <=> 1-Keto-D-chiro-inositol. 1D-chiro-Inositol + NAD+ <=> 1-Keto-D-chiro-inositol + NADH + H+ (R09951, EC 1.1.1.369). Catalysed by myo-inositol 2-dehydrogenase / D-chiro-inositol 1-dehydrogenase: iolG.

Name of this pathway: Inositol phosphate metabolism - Aurantimonas sp. HBX-1
KEGG pathway aub00562
Class: Metabolism > Carbohydrate metabolism
